Folate transport and metabolism - Ketogulonicigenium vulgare Y25
KEGG pathway kvu04981
Organism: Ketogulonicigenium vulgare Y25 (Prokaryotes > Bacteria > Alphaproteobacteria > Ketogulonicigenium)
Derived from the reference map by orthology, which does not show that the pathway is active here.
Class: Organismal Systems > Digestive system

Genes
- EIO_2238: 5-formyltetrahydrofolate cyclo-ligase [K01934; EC 6.3.3.2]
- glyA (EIO_2173): serine hydroxymethyltransferase [K00600; EC 2.1.2.1]
- metH (EIO_0075): probable 5-methyltetrahydrofolate--homocysteine methyltransferase [K00548; EC 2.1.1.13]
